Prephenate biosynthesis in Eremothecium gossypii ATCC 10895

Class: Metabolic intermediate biosynthesis. Proteins placed by automatic annotation (unreviewed entries).

Sub-pathway: prephenate from chorismate
Step 1 of 1: chorismate mutase (EC 5.4.99.5). Genes: AGOS_ADL326W (Q75BG5)
  chorismate = prephenate [RHEA:13897]
